IMP biosynthesis via de novo pathway in Silvibacterium dinghuense

Class: Purine metabolism. Proteins placed by automatic annotation (unreviewed entries).

Sub-pathway: IMP from 5-formamido-1-(5-phospho-D-ribosyl)imidazole-4-carboxamide
Step 1 of 1: IMP cyclohydrolase (EC 3.5.4.10); phosphoribosylaminoimidazolecarboxamide formyltransferase (EC 2.1.2.3). Genes: purH (ESZ00_03165, A0A4Q1SHS5)
  IMP + H2O = 5-formamido-1-(5-phospho-D-ribosyl)imidazole-4-carboxamide [RHEA:18445]
  (6R)-10-formyltetrahydrofolate + 5-amino-1-(5-phospho-beta-D-ribosyl)imidazole-4-carboxamide = 5-formamido-1-(5-phospho-D-ribosyl)imidazole-4-carboxamide + (6S)-5,6,7,8-tetrahydrofolate [RHEA:22192]

Sub-pathway: N(1)-(5-phospho-D-ribosyl)glycinamide from 5-phospho-alpha-D-ribose 1-diphosphate
Step 1 of 2: amidophosphoribosyltransferase (EC 2.4.2.14). Genes: purF (ESZ00_06910, A0A4Q1SL60)
  5-phospho-beta-D-ribosylamine + L-glutamate + diphosphate = 5-phospho-alpha-D-ribose 1-diphosphate + L-glutamine + H2O [RHEA:14905]
Step 2 of 2: phosphoribosylamine--glycine ligase (EC 6.3.4.13). Genes: purD (ESZ00_07115, A0A4Q1SK26)
  5-phospho-beta-D-ribosylamine + glycine + ATP = N(1)-(5-phospho-beta-D-ribosyl)glycinamide + ADP + phosphate + H(+) [RHEA:17453]

Sub-pathway: N(2)-formyl-N(1)-(5-phospho-D-ribosyl)glycinamide from N(1)-(5-phospho-D-ribosyl)glycinamide (10-formyl THF route)
Step 1 of 1: phosphoribosylglycinamide formyltransferase 1 (EC 2.1.2.2). Genes: purN (ESZ00_08580, A0A4Q1SKA8)
  N(1)-(5-phospho-beta-D-ribosyl)glycinamide + (6R)-10-formyltetrahydrofolate = N(2)-formyl-N(1)-(5-phospho-beta-D-ribosyl)glycinamide + (6S)-5,6,7,8-tetrahydrofolate + H(+) [RHEA:15053]

Sub-pathway: 5-amino-1-(5-phospho-D-ribosyl)imidazole from N(2)-formyl-N(1)-(5-phospho-D-ribosyl)glycinamide
Step 1 of 2: phosphoribosylformylglycinamidine synthase (EC 6.3.5.3). Genes: purS (ESZ00_18940, A0A4Q1S902), purL (ESZ00_06915, A0A4Q1SJJ4)
  N(2)-formyl-N(1)-(5-phospho-beta-D-ribosyl)glycinamide + L-glutamine + ATP + H2O = 2-formamido-N(1)-(5-O-phospho-beta-D-ribosyl)acetamidine + L-glutamate + ADP + phosphate + H(+) [RHEA:17129]
Step 1 of 2: phosphoribosylformylglycinamidine synthase (EC 6.3.5.3); glutaminase (EC 3.5.1.2). Genes: purQ (ESZ00_11890, A0A4Q1SDX7)
  N(2)-formyl-N(1)-(5-phospho-beta-D-ribosyl)glycinamide + L-glutamine + ATP + H2O = 2-formamido-N(1)-(5-O-phospho-beta-D-ribosyl)acetamidine + L-glutamate + ADP + phosphate + H(+) [RHEA:17129]
  L-glutamine + H2O = L-glutamate + NH4(+) [RHEA:15889]
Step 2 of 2: phosphoribosylformylglycinamidine cyclo-ligase (EC 6.3.3.1). Genes: purM (ESZ00_08590, A0A4Q1SKB4)
  2-formamido-N(1)-(5-O-phospho-beta-D-ribosyl)acetamidine + ATP = 5-amino-1-(5-phospho-beta-D-ribosyl)imidazole + ADP + phosphate + H(+) [RHEA:23032]

Sub-pathway: 5-amino-1-(5-phospho-D-ribosyl)imidazole-4-carboxylate from 5-amino-1-(5-phospho-D-ribosyl)imidazole (N5-CAIR route)
Step 1 of 2: 5-(carboxyamino)imidazole ribonucleotide synthase (EC 6.3.4.18). Genes: purK (ESZ00_08250, A0A4Q1SM09)
  5-amino-1-(5-phospho-beta-D-ribosyl)imidazole + hydrogencarbonate + ATP = 5-carboxyamino-1-(5-phospho-D-ribosyl)imidazole + ADP + phosphate + 2 H(+) [RHEA:19317]
Step 2 of 2: 5-(carboxyamino)imidazole ribonucleotide mutase (EC 5.4.99.18). Genes: purE (ESZ00_08255, A0A4Q1SKL0)
  5-carboxyamino-1-(5-phospho-D-ribosyl)imidazole + H(+) = 5-amino-1-(5-phospho-D-ribosyl)imidazole-4-carboxylate [RHEA:13193]

Sub-pathway: 5-amino-1-(5-phospho-D-ribosyl)imidazole-4-carboxamide from 5-amino-1-(5-phospho-D-ribosyl)imidazole-4-carboxylate
Step 1 of 2: phosphoribosylaminoimidazolesuccinocarboxamide synthase (EC 6.3.2.6). Genes: purC (ESZ00_10420, A0A4Q1SD59)
  5-amino-1-(5-phospho-D-ribosyl)imidazole-4-carboxylate + L-aspartate + ATP = (2S)-2-[5-amino-1-(5-phospho-beta-D-ribosyl)imidazole-4-carboxamido]succinate + ADP + phosphate + 2 H(+) [RHEA:22628]
Step 2 of 2: adenylosuccinate lyase (EC 4.3.2.2). Genes: ESZ00_09990 (A0A4Q1SD09)
  N(6)-(1,2-dicarboxyethyl)-AMP = fumarate + AMP [RHEA:16853]
  (2S)-2-[5-amino-1-(5-phospho-beta-D-ribosyl)imidazole-4-carboxamido]succinate = 5-amino-1-(5-phospho-beta-D-ribosyl)imidazole-4-carboxamide + fumarate [RHEA:23920]

Sub-pathway: formate from 10-formyl-5,6,7,8-tetrahydrofolate
Step 1 of 1: formyltetrahydrofolate deformylase (EC 3.5.1.10). Genes: purU (ESZ00_17160, A0A4Q1SA16)
  (6R)-10-formyltetrahydrofolate + H2O = (6S)-5,6,7,8-tetrahydrofolate + formate + H(+) [RHEA:19833]
